One subsystem of EMBL GEMs Listeria aquatica FSL S10 1188, a genome-scale metabolic model of Listeria aquatica FSL S10 1188: 3 reactions.
The model file names no subsystems; reactions are grouped by the subsystem or pathway that their identifiers have in BiGG, VMH, KEGG or MetaCyc, so a group may be only a fragment of its pathway.

1. FAO10
   ATP + 9 Coenzyme A + 7 Flavin adenine dinucleotide oxidized + 8 H2O + 8 Nicotinamide adenine dinucleotide + Octadecenoate (n-C18:1) => 9 Acetyl-CoA + AMP + 7 Flavin adenine dinucleotide reduced + 8 H+ + 8 Nicotinamide adenine dinucleotide - reduced + Diphosphate  (cytosol)

2. Fatty acid oxidation (octadecanoate)
   ATP + 9 Coenzyme A + 8 Flavin adenine dinucleotide oxidized + 8 H2O + 8 Nicotinamide adenine dinucleotide + Octadecanoate (n-C18:0) => 9 Acetyl-CoA + AMP + 8 Flavin adenine dinucleotide reduced + 8 H+ + 8 Nicotinamide adenine dinucleotide - reduced + Diphosphate  (cytosol)

3. FAS200
   3 H+ + Malonyl-CoA + 2 Nicotinamide adenine dinucleotide phosphate - reduced + Octadecanoate (n-C18:0) => CO2 + Coenzyme A + H2O + 2 Nicotinamide adenine dinucleotide phosphate + Arachidic acid  (cytosol)

Subsystem: Fatty Acid Metabolism